ABC transporters in lipid homeostasis

Organism: Drosophila melanogaster
Source: Reactome R-DME-1369062; GO: lipid transport (GO:0006869)

Inferred computationally, by protein orthology, from the curated human pathway; names of forms and residue numbers follow that pathway's proteins.

Parent pathway: ABC-family protein mediated transport

References, PMID: 22366764, 11048892, 11229879, 21039332, 21352852

Steps, following the curated links (steps without a link are placed after those that make their inputs):

Step 1. PEX-19 docks ABCD1/D2/D3 to peroximal membrane
Inputs: PEX19:ABCD1/2/3 [cytosol] + PEX3 [peroxisomal membrane]
Outputs: PEX19 {S-farnesyl-L-cysteine at 296} [cytosol] + ABCD1-3 dimers [peroxisomal membrane] + PEX3 [peroxisomal membrane]
Where:
  PEX19:ABCD1/2/3 = complex of PEX19 {S-farnesyl-L-cysteine at 296}, ABCD1/2/3 dimers
  ABCD1/2/3 dimers = any of ABCD1:ABCD1, ABCD1:ABCD2, ABCD1:ABCD3, ABCD2:ABCD3
  ABCD1:ABCD1 = complex of 2 ABCD1
  ABCD1:ABCD2 = complex of ABCD1, ABCD2 (Abcd1)
  ABCD1:ABCD3 = complex of ABCD1, ABCD3
  ABCD2:ABCD3 = complex of ABCD3, ABCD2 (Abcd1)
  ABCD1-3 dimers = any of ABCD1 homodimer, ABCD1:ABCD2, ABCD1:ABCD3, ABCD2:ABCD3
  ABCD1 homodimer = complex of 2 ABCD1
References, PMID: 10777694, 15007061, 9345306, 10704444, 10551832
Next: step 2

Step 2. ABCD1-3 dimers transfer LCFAs from cytosol to peroxisomal matrix
Inputs: ATP [cytosol] + H2O [cytosol] + LCFA(-) [cytosol]
Outputs: LCFA [peroxisomal matrix] + ADP [cytosol] + Pi [cytosol]
Catalysed by: ABCD1-3 dimers [peroxisomal membrane], long-chain fatty acid transmembrane transporter activity (EC 7.6.2.4)
Where:
  LCFA(-) = long-chain fatty acid anion
  LCFA = long-chain fatty acid anion
References, PMID: 10777694, 11248239, 15209530, 8507690, 8411712, 12176987
Follows, from another pathway: FAR1 reduces PalmCoA to HXOL (in Wax biosynthesis); FAR2 reduces PalmCoA to HXOL (in Wax biosynthesis)
Leads on, in another pathway, to: 1-palmitoylglycerone phosphate + hexadecanol => O-hexadecylglycerone phosphate + palmitate (in Plasmalogen biosynthesis)

Step 3. ABCG4 may mediate cholesterol efflux
Inputs: ATP [cytosol] + CHOL [cytosol] + H2O [cytosol]
Outputs: CHOL [extracellular region] + ADP [cytosol] + Pi [cytosol]
Catalysed by: ABCG4 dimer [plasma membrane], cholesterol transfer activity
Where:
  CHOL = cholesterol
  ABCG4 dimer = complex of 2 Atet(1-646)
References, PMID: 12183068, 11606068

Step 4. ABCG1-mediated transport of intracellular cholesterol to the cell surface
Inputs: ATP [cytosol] + CHOL [transport vesicle membrane] + H2O [cytosol]
Outputs: CHOL [plasma membrane] + ADP [cytosol] + Pi [cytosol]
Catalysed by: ABCG1 dimer [plasma membrane], cholesterol transfer activity
Where:
  ABCG1 dimer = complex of 2 Homologues of ABCG1
  Homologues of ABCG1 = any of ABCG1 (CG31689), ABCG1 (CG9664), ABCG1 (CG3164), ABCG1 (CG9663), ABCG1 (CG17646), ABCG1 (CG5853), ABCG1 (CG4822), Atet(1-678), ABCG1 (CG32091)
References, PMID: 15994327

Step 5. ABCA12 transports lipids from cytosol to extracellular region
Inputs: ATP [cytosol] + lipid [cytosol] + H2O [cytosol]
Outputs: ADP [cytosol] + lipid [extracellular region] + Pi [cytosol]
Catalysed by: Homologues of ABCA12 [plasma membrane], lipid carrier activity
Where:
  Homologues of ABCA12 = any of ABCA12 (CG8908), Eato(1-2595), CG8473 (CG43672)(1-2595), ABCA12 (CG31213), ABCA12 (CG1494), Abca3(1-2595), ABCA12 (CG1801), ABCA12 (CG6052), ABCA12 (CG42816), ldd(1-2595)
References, PMID: 16007253

Step 6. ABCA3 transports PC, PG from ER membrane to lamellar body
Inputs: ATP [cytosol] + PC, PG [endoplasmic reticulum membrane] + H2O [cytosol]
Outputs: PC, PG [lamellar body] + ADP [cytosol] + Pi [cytosol]
Catalysed by: ABCA3 [lamellar body membrane], lipid carrier activity
Where:
  PC, PG = any of PC, PG
  PC = 1,2-diacyl-sn-glycero-3-phosphocholine
  PG = 1,2-diacyl-sn-glycero-3-phospho-(1'-sn-glycerol)(1-)
References, PMID: 11718719, 8706931, 15044640

Step 7. ABCG5:ABCG8-mediated export of cholesterol and phytosterols
Inputs: ATP [cytosol] + H2O [cytosol] + sterols [cytosol]
Outputs: sterols [extracellular region] + ADP [cytosol] + Pi [cytosol]
Catalysed by: ABCG5:ABCG8 [plasma membrane], ABC-type sterol transporter activity
Where:
  sterols = any of CHOL, phytosterols
  ABCG5:ABCG8 = complex of ABCG5 (CG11069), Homologues of ABCG8
  Homologues of ABCG8 = any of ABCG8 (bw), ABCG8 (CG31121)
References, PMID: 14504269, 11099417, 16867993

Genes (26): Abca3, Abcd1, Abcd3, Atet, CG11069, CG1494, CG17646, CG1801, CG31121, CG31213, CG3164, CG31689, CG32091, CG42816, CG43672, CG4822, CG5853, CG6052, CG8908, CG9663, CG9664, Eato, Pex19, Pex3, bw, ldd